Pathway: Two-component system - Mycolicibacter minnesotensis
KEGG pathway mmin02020
Organism: Mycolicibacter minnesotensis (Prokaryotes > Bacteria > Actinomycetota > Mycolicibacter)
Derived from the reference map by orthology, which does not show that the pathway is active here.
Class: Environmental Information Processing > Signal transduction

Interactions and regulation (reference wiring, genes placed by orthology)
- Orthophosphate is linked to senX3 (relation type not given).
- senX3 activates regX3 by phosphorylation.
- regX3 induces expression of pstS2_1 group (pstS2_1, pstS3, pstS2_2, pstS2_3, pstS, pstS2_4) and senX3.
- Potassium cation activates kdpD_1/kdpD_2.
- kdpD_1/kdpD_2 activates kdpE by phosphorylation.
- kdpE induces expression of kdpA, kdpB and kdpC.
- mprB activates mprA by phosphorylation.
- mprA induces expression of MMIN_25680 [pepD].
- CO is linked to devS (relation type not given).
- devS activates devR by phosphorylation.
- Nitric oxide is linked to devS (relation type not given).
- Oxygen is linked to prrB (relation type not given).
- prrB activates prrA_2 by phosphorylation.
- mtrB activates mtrA by phosphorylation.
- mtrA induces expression of dnaA.

Genes
- senX3 (MMIN_21910): sensor-like histidine kinase senX3 [K07768; EC 2.7.13.3]
- regX3 (MMIN_21920): sensory transduction protein regX3 [K07776]
- pstS2_1 (MMIN_07550): phosphate-binding protein PstS [K02040]
- pstS3 (MMIN_10280): phosphate-binding protein PstS 3 [K02040]
- pstS2_2 (MMIN_10630): phosphate-binding protein PstS 3 [K02040]
- pstS2_3 (MMIN_10670): phosphate-binding protein PstS [K02040]
- pstS (MMIN_10720): phosphate-binding protein PstS [K02040]
- pstS2_4 (MMIN_26750): phosphate-binding protein PstS 3 [K02040]
- htrA (MMIN_28260): serine protease HtrA [K04771; EC 3.4.21.107]
- kdpD_1 (MMIN_26340): sensor protein KdpD [K07646; EC 2.7.13.3]
- kdpD_2 (MMIN_26360): sensor protein KdpD [K07646; EC 2.7.13.3]
- kdpE (MMIN_26350): DNA-binding response regulator [K07667]
- kdpA (MMIN_26310): potassium-transporting ATPase potassium-binding subunit [K01546]
- kdpB (MMIN_26320): potassium-transporting ATPase ATP-binding subunit [K01547; EC 7.2.2.6]
- kdpC (MMIN_26330): potassium-transporting ATPase KdpC subunit [K01548]
- MMIN_38610: heme A synthase [K02259; EC 1.17.99.9]
- mprB (MMIN_25670): signal transduction histidine-protein kinase/phosphatase MprB [K07653; EC 2.7.13.3]
- mprA (MMIN_25660): response regulator MprA [K07669]
- MMIN_25680: serine protease [K08372; EC 3.4.21.-]
- mtrB (MMIN_07240): sensor histidine kinase MtrB [K07654; EC 2.7.13.3]
- mtrA (MMIN_07250): DNA-binding response regulator MtrA [K07670]
- dnaA (MMIN_17550): chromosomal replication initiator protein DnaA [K02313]
- prrB (MMIN_24300): sensor-type histidine kinase PrrB [K07655; EC 2.7.13.3]
- prrA_2 (MMIN_24310): transcriptional regulatory protein PrrA [K07671]
- MMIN_36310: D-alanyl-D-alanine dipeptidase [K08641; EC 3.4.13.22]
- MMIN_28320: CoA ester lyase [K01644; EC 4.1.3.34]
- citE (MMIN_30010): citrate lyase subunit beta-like protein [K01644; EC 4.1.3.34]
- MMIN_28420: malate dehydrogenase [K00027; EC 1.1.1.38]
- maeA (MMIN_35240): NAD-dependent malic enzyme [K00027; EC 1.1.1.38]
- MMIN_25390: sensor histidine kinase [K07675; EC 2.7.13.3]
- devS (MMIN_07210): redox sensor histidine kinase response regulator DevS [K07682; EC 2.7.13.3]
- devR (MMIN_07200): DNA-binding response regulator [K07695]
- MMIN_13580: conjugal transfer protein [K02283; EC 7.4.2.8]
- MMIN_13570: hypothetical protein [K12510]
- MMIN_13560: hypothetical protein [K12511]
- MMIN_03430: putative nitrogen regulatory protein P-II [K04751]
- glnA_1 (MMIN_02380): glutamine synthetase [K01915; EC 6.3.1.2]
- MMIN_02860: glutamate--ammonia ligase [K01915; EC 6.3.1.2]
- glnN (MMIN_08560): glutamine synthetase [K01915; EC 6.3.1.2]
- glnA_2 (MMIN_32870): putative glutamine synthetase 2 [K01915; EC 6.3.1.2]
- glnA_3 (MMIN_32920): glutamine synthetase 1 [K01915; EC 6.3.1.2]
- atoE (MMIN_05920): short-chain fatty acid transporter [K02106]
- ltp3 (MMIN_11870): acetyl-CoA acetyltransferase [K00626; EC 2.3.1.9]
- fadA2 (MMIN_19600): acetyl-CoA acetyltransferase [K00626; EC 2.3.1.9]
- fadA (MMIN_23920): acetyl-CoA acetyltransferase [K00626; EC 2.3.1.9]
- MMIN_25260: acetyl-CoA acetyltransferase [K00626; EC 2.3.1.9]
- MMIN_26630: acetyl-CoA acetyltransferase [K00626; EC 2.3.1.9]
- MMIN_29240: putative acetyl-CoA acetyltransferase [K00626; EC 2.3.1.9]
- MMIN_35330: acetyl-CoA acetyltransferase [K00626; EC 2.3.1.9]
- MMIN_35980: acetyl-CoA acetyltransferase [K00626; EC 2.3.1.9]
- MMIN_13700: Crp/Fnr family transcriptional regulator [K10914]
- glsA (MMIN_29190): glutaminase [K01425; EC 3.5.1.2]
- cydA (MMIN_16510): cytochrome ubiquinol oxidase subunit I [K00425; EC 7.1.1.7]
- cydB (MMIN_16520): cytochrome c oxidase assembly protein [K00426; EC 7.1.1.7]
- ptpA (MMIN_32630): putative low molecular weight protein-tyrosine-phosphatase [K25307; EC 3.1.3.48]
- celA1 (MMIN_03510): glucanase [K01179; EC 3.2.1.4]
